# Cytoskeleton organisation > microfilament network > actin polymerisation > SCAR/WAVE ARP2/3-activating complex > component PIROGI

Organism: Durio zibethinus
Source: MapMan bin assignment (PLAZA 5.0)

Genes assigned to this bin (1):
- Duzib106G1897

Identifier: 20.2.2.2.1
Parent bin: Cytoskeleton organisation > microfilament network > actin polymerisation > SCAR/WAVE ARP2/3-activating complex
